16bestgem Nannochloropsis gaditana: icosapentaenoate biosynthesis III (8-desaturase, mammals)
Organism: Microchloropsis gaditana
4 reactions and 19 genes.

reaction | equation | compartment | EC | gene rule | PMID
RXN-13441 | malonyl-CoA + α-linolenoyl-CoA + H+ => (11Z,14Z,17Z)-3-oxoicosatrienoyl-CoA + CoA + CO2 | cytosol | - | (Naga_100162g4 and Naga_100608g3 and Naga_100162g5 and Naga_100004g102 and Naga_100083g23) or (Naga_100020g80) or (Naga_100297g2) or (Naga_100174g4) or (Naga_100003g8) or (Naga_100084g23) or (Naga_100004g102) or (Naga_100399g1) or (Naga_100083g23) or (Naga_100017g49) or (Naga_100608g3) or (Naga_100162g4) or (Naga_100162g5) or (Naga_100162g5 and Naga_100162g4) | -
RXN-12994 | (11Z,14Z,17Z)-3-oxoicosatrienoyl-CoA + NAD(P)H + H+ => (3R,11Z,14Z,17Z)-3-hydroxyicosatrienoyl-CoA + NAD(P)+ | cytosol | - | (Naga_100005g68) or (Naga_100013g49) or (Naga_100044g17) or (Naga_100004g168) or (Naga_100004g168 and Naga_100044g17) | -
RXN-13001 | (3R,11Z,14Z,17Z)-3-hydroxyicosatrienoyl-CoA => (2E,11Z,14Z,17Z)-icosatetraenoyl-CoA + H2O | cytosol | - | Naga_100091g10 | -
RXN-12997 | (2E,11Z,14Z,17Z)-icosatetraenoyl-CoA + NADH + H+ => (11Z,14Z,17Z)-icosatrienoyl-CoA + NAD+ | cytosol | - | (Naga_100485g3) or (Naga_100238g1) | -

Genes: Naga_100005g68, Naga_100013g49, Naga_100044g17, Naga_100004g168, Naga_100485g3, Naga_100238g1, Naga_100091g10, Naga_100162g4, Naga_100608g3, Naga_100162g5, Naga_100004g102, Naga_100083g23, Naga_100020g80, Naga_100297g2, Naga_100174g4, Naga_100003g8, Naga_100084g23, Naga_100399g1, Naga_100017g49